Carbohydrate-active enzymes of one genome, by CAZy family (locus or protein name [GenBank protein]).
Glycoside Hydrolases (GH) in 49 proteins; GlycosylTransferases (GT) in 46 proteins; Carbohydrate Esterases (CE) in 3 proteins; Carbohydrate-Binding Modules (CBM) in 9 proteins

GH1 (2): GJS36_00495 [QGT85042.1]; GJS36_04065 [QGT85685.1]
GH3 (2): GJS36_15540 (BglX) [QGT87735.1]; GJS36_10300 (NagZ) [QGT86799.1]
GH4 (2): GJS36_12975 [QGT87280.1]; GJS36_21200 (MelA) [QGT88749.1]
GH8 (1): GJS36_01295 (BcsZ) [QGT85182.1]
GH13 (4): GJS36_14350 (AmyA) [QGT87525.1]; GJS36_19790 (TreC) [QGT88493.1]; GJS36_11560 (TreY) [QGT87022.1]; GJS36_01070 [QGT85142.1]
GH18+CBM5 (1): GJS36_18950 [QGT88349.1]
GH19 (1): GJS36_09345 [QGT86625.1]
GH23 (6): GJS36_17575 (MltF) [QGT88100.1]; GJS36_13555 (EmtA) [QGT87386.1]; GJS36_12035 [QGT87107.1]; GJS36_03780 (MltC) [QGT85629.1]; GJS36_19130 (SltY) [QGT88381.1]; GJS36_05020 (IagB) [QGT85859.1]
GH23+CBM50+CBM50 (1): GJS36_05810 (MltD) [QGT85994.1]
GH24 (3): GJS36_22985 [QGT89327.1]; GJS36_20635 [QGT88651.1]; GJS36_01355 (fragment) [QGT85193.1]
GH31 (3): GJS36_18830 [QGT88330.1]; GJS36_22245 [QGT88934.1]; GJS36_00640 (YicI) [QGT85061.1]
GH33 (1): GJS36_13325 [QGT87343.1]
GH37 (1): GJS36_01365 (TreF) [QGT85195.1]
GH43 (1): GJS36_18265 [QGT88227.1]
GH73 (2): GJS36_01075 [QGT85143.1]; GJS36_10170 (FlgJ) [QGT86774.1]
GH77 (1): GJS36_01760 (MalQ) [QGT85266.1]
GH102 (1): GJS36_04425 (MltA) [QGT85751.1]
GH103 (1): GJS36_05245 (MltB) [QGT85904.1]
GH105 (1): GJS36_14100 [QGT87485.1]
GH108 (2): GJS36_18960 [QGT88351.1]; GJS36_13395 [QGT87356.1]
GH127 (1): GJS36_00995 [QGT85127.1]
GH186 (2): GJS36_10010 (MdoG) [QGT86744.1]; GJS36_11250 [QGT86968.1]
GHnc (5): GJS36_20930 [QGT88702.1]; GJS36_00360 [QGT85020.1]; GJS36_23925 [QGT89371.1]; GJS36_20980 [QGT88711.1]; GJS36_10250 (YceG) [QGT86790.1]
GT1 (1): GJS36_05540 [QGT85951.1]
GT2 (11): GJS36_10015 (MdoH) [QGT86745.1]; GJS36_01285 (BcsA) [QGT85180.1]; GJS36_15215 (WcaA) [QGT87674.1]; GJS36_15060 (RfbN) [QGT87645.1]; GJS36_15070 [QGT87647.1]; GJS36_16655 (fragment) [QGT87941.1]; GJS36_15195 (WcaE) [QGT87671.1]; GJS36_07305 [QGT86263.1]; GJS36_08060 [QGT86394.1]; GJS36_16160 (ArnC) [QGT87849.1]; GJS36_00850 [QGT85101.1]
GT4 (9): GJS36_00770 [QGT85085.1]; GJS36_15065 [QGT87646.1]; GJS36_00815 [QGT85094.1]; GJS36_20460 (TviE) [QGT88618.1]; GJS36_15205 (WcaC) [QGT87672.1]; GJS36_00790 (WaaB) [QGT85089.1]; GJS36_08065 [QGT86395.1]; GJS36_15140 (WcaL) [QGT87661.1]; GJS36_15170 (WcaI) [QGT87666.1]
GT5 (1): GJS36_01720 (GlgA) [QGT85258.1]
GT8 (2): GJS36_00800 (RfaJ) [QGT85091.1]; GJS36_00795 (WaaO) [QGT85090.1]
GT9 (3): GJS36_00825 (RfaC) [QGT85096.1]; GJS36_00765 (RfaQ) [QGT85084.1]; GJS36_00830 (RfaF) [QGT85097.1]
GT19 (1): GJS36_17885 (LpxB) [QGT88155.1]
GT20 (1): GJS36_14185 (OtsA) [QGT87500.1]
GT26 (1): GJS36_22700 (RffM) [QGT89009.1]
GT28 (1): GJS36_18375 (MurG) [QGT88249.1]
GT30 (1): GJS36_00760 [QGT85083.1]
GT35 (2): GJS36_01725 [QGT85259.1]; GJS36_01755 (MalP) [QGT85265.1]
GT51 (4): GJS36_02690 (MtgA) [QGT85437.1]; GJS36_17395 (PbpC) [QGT88066.1]; GJS36_18045 (MrcB) [QGT88184.1]; GJS36_01860 (MrcA) [QGT85286.1]
GT56 (1): GJS36_22710 [QGT89011.1]
GT73 (1): GJS36_00810 (WaaZ) [QGT85093.1]
GT83 (1): GJS36_16175 (ArnT) [QGT87852.1]
GT119 (2): GJS36_18380 (FtsW) [QGT88250.1]; GJS36_07685 (MrdB) [QGT86331.1]
GT120 (1): GJS36_22705 (WzyE) [QGT89010.1]
GT121 (1): GJS36_00820 (RfaL) [QGT85095.1]
GTnc (1): GJS36_08085 [QGT86397.1]
CE8 (1): GJS36_08335 [QGT86440.1]
CE9 (1): GJS36_07870 (NagA) [QGT86360.1]
CE11 (1): GJS36_18345 (LpxC) [QGT88243.1]
CBM34+GH13 (1): GJS36_06515 (MalZ) [QGT86115.1]
CBM48+GH13 (3): GJS36_11555 (TreZ) [QGT87021.1]; GJS36_01705 (GlgB) [QGT85255.1]; GJS36_01710 (GlgX) [QGT85256.1]
CBM50 (3): GJS36_04130 [QGT85698.1]; GJS36_04790 (NlpD) [QGT85820.1]; GJS36_13995 (MepM) [QGT87466.1]

This is Salmonella enterica R19_2839.